Beta-ketoadipate pathway in Enterovirga rhinocerotis

Class: Aromatic compound metabolism. Proteins placed by automatic annotation (unreviewed entries).

Sub-pathway: 5-oxo-4,5-dihydro-2-furylacetate from catechol
Step 3 of 3: muconolactone Delta-isomerase (EC 5.3.3.4). Genes: EV668_2285 (A0A4R7C9L6)
  (S)-muconolactone = (4,5-dihydro-5-oxofuran-2-yl)-acetate [RHEA:12348]
